Regulon: Medtr7g011820 targets
Species: Medicago truncatula
Database: PlantRegMap
Method: promoter motif matches that lie in conserved elements or pass the FunTFBS conservation filter

Targets with a functional binding site (FunTFBS) (26):
Medtr3g104740 Medtr2g094180 Medtr2g064470 Medtr2g096080 Medtr1g027710 Medtr1g019130 Medtr4g125260 Medtr2g104800 Medtr3g045560 Medtr1g038630 Medtr3g098390 Medtr3g479620 Medtr2g037255 Medtr3g099500 Medtr7g069160 Medtr5g037080 Medtr8g095080 Medtr7g090630 Medtr6g027480 Medtr1g038600 Medtr2g091235 Medtr3g081050 Medtr3g011360 Medtr5g025090 Medtr2g020815
Medtr4g043630

Targets with a motif in a conserved element (73):
Medtr8g095110, Medtr8g028215, Medtr2g089520, Medtr1g029690, Medtr6g082920, Medtr4g051375, Medtr2g062930, Medtr8g432450, Medtr2g100540, Medtr1g017700, Medtr2g017710, Medtr6g461770, Medtr3g019340, Medtr0398s0030, Medtr5g031900, Medtr5g031890, Medtr3g080090, Medtr3g106485, Medtr8g087540, Medtr7g098280, Medtr4g116530, Medtr2g008850, Medtr5g035090, Medtr1g056350, Medtr1g074930,
Medtr1g007860, Medtr7g081695, Medtr2g040355, Medtr7g086770, Medtr4g033400, Medtr6g033010, Medtr6g472250, Medtr7g096370, Medtr8g012940, Medtr2g015270, Medtr5g039050, Medtr3g089540, Medtr7g056163, Medtr3g093630, Medtr8g432490, Medtr8g100065, Medtr1g104850, Medtr7g087130, Medtr8g087660, Medtr6g078990, Medtr4g027870, Medtr4g011030, Medtr1g024025, Medtr7g098440, Medtr4g485530,
Medtr5g094520, Medtr1g029450, Medtr2g041440, Medtr4g017640, Medtr5g098825, Medtr1g112510, Medtr3g011300, Medtr1g088480, Medtr5g021650, Medtr4g085630, Medtr2g062940, Medtr2g017800, Medtr0002s0750, Medtr6g472310, Medtr1g053470, Medtr2g010710, Medtr0466s0020, Medtr8g068840, Medtr1g077240, Medtr4g019720, Medtr5g064840, Medtr3g065490, Medtr7g074240
